Molybdopterin biosynthesis in Musicola paradisiaca Ech703

Genome GCF_000023545.1 (Gammaproteobacteria); 12 of 12 orthologous groups present.

- ModA, ABC-type molybdate transport system, periplasmic component (COG0725): DD703_RS03555 (WP_012764337.1, 311 aa), DD703_RS05915 (WP_012764798.1, 257 aa), DD703_RS07415 (WP_012765101.1, 247 aa)
- ModB, ABC-type molybdate transport system, permease component (COG4149): DD703_RS05920 (WP_012764799.1, 229 aa)
- ModC, ABC-type molybdate transport system, ATPase component (COG4148): DD703_RS05925 (WP_012764800.1, 352 aa)
- MoaA, GTP 3',8-cyclase MoaA (COG2896; EC 4.1.99.22): DD703_RS12135 (WP_026595187.1, 329 aa)
- MoaC, Molybdenum cofactor biosynthesis enzyme MoaC (COG0315; EC 4.6.1.17): DD703_RS12125 (WP_015854122.1, 160 aa)
- MoaE, Molybdopterin synthase catalytic subunit MoaE (COG0314; EC 2.8.1.12): DD703_RS12115 (WP_015854120.1, 149 aa)
- MoaD, Molybdopterin synthase sulfur carrier subunit MoaD (COG1977; EC 2.8.1.12): DD703_RS12120 (WP_015854121.1, 81 aa)
- MobA, Molybdopterin-guanine dinucleotide biosynthesis protein A (COG0746; EC 2.7.7.77): DD703_RS19835 (WP_015855616.1, 192 aa)
- MobB, Molybdopterin-guanine dinucleotide biosynthesis adapter protein (COG1763): DD703_RS19840 (WP_015855617.1, 173 aa)
- ThiF, Molybdopterin biosynthesis adenylyltransferase (COG0476; EC 2.7.7.80): DD703_RS12220 (WP_023638365.1, 252 aa), DD703_RS18530 (WP_015855368.1, 249 aa)
- MoeA, Molybdopterin Mo-transferase (COG0303; EC 2.10.1.1): DD703_RS12215 (WP_015854141.1, 410 aa)
- MoaB, Molybdopterin adenylyltransferase MoaB/MogA (COG0521; EC 2.7.7.75): DD703_RS02950 (WP_012764208.1, 195 aa), DD703_RS12130 (WP_015854123.1, 170 aa)
